# Lipid metabolism > lipid trafficking > endoplasmic reticulum-plastid lipid transfer > long-chain acyl-CoA synthetase (LACS9)

Organism: Olea europaea
Source: MapMan bin assignment (PLAZA 5.0)

Genes assigned to this bin (4):
Oeu026151.1, Oeu037215.1, Oeu040418.1, Oeu040453.2

Identifier: 5.8.2.5
Parent bin: Lipid metabolism > lipid trafficking > endoplasmic reticulum-plastid lipid transfer
